A KEGG organism pathway
Organism: Laccaria bicolor (Eukaryotes > Fungi > Basidiomycetes > Agaricomycetes)
Derived from the reference map by orthology, which does not show that the pathway is active here.

[Genes]
* LACBIDRAFT_189966: hypothetical protein [K09490; EC 5.6.1.10]
* LACBIDRAFT_190151: hypothetical protein [K09490; EC 5.6.1.10]
* LACBIDRAFT_294998: hypothetical protein [K16196; EC 2.7.11.1]
* LACBIDRAFT_232979: hypothetical protein [K04079]
* LACBIDRAFT_327173: hypothetical protein [K22758]
* LACBIDRAFT_305531: hypothetical protein [K23010; EC 3.4.24.-]
* LACBIDRAFT_189137: hypothetical protein [K08675; EC 3.4.21.53]
* LACBIDRAFT_235498: hypothetical protein [K03237]
* LACBIDRAFT_148078: hypothetical protein [K03238]
* LACBIDRAFT_184293: hypothetical protein [K03242]
* LACBIDRAFT_145994: hypothetical protein [K03239]
* LACBIDRAFT_305835: hypothetical protein [K03754]
* LACBIDRAFT_313561: UDP-3-O-[3-hydroxymyristoyl] glucosamine N-acyltransferase [K03241]
* LACBIDRAFT_142306: hypothetical protein [K03240]
* LACBIDRAFT_242852: hypothetical protein [K06269; EC 3.1.3.16]
* LACBIDRAFT_251575: hypothetical protein [K06269; EC 3.1.3.16]
* LACBIDRAFT_294311: hypothetical protein [K06269; EC 3.1.3.16]
* LACBIDRAFT_190293: hypothetical protein [K04043]
* LACBIDRAFT_184661: hypothetical protein [K04077; EC 5.6.1.7]
* LACBIDRAFT_242724: hypothetical protein [K07204]
* LACBIDRAFT_306197: hypothetical protein [K11137]
* LACBIDRAFT_320828: hypothetical protein [K20403]
* LACBIDRAFT_304070: hypothetical protein [K07232; EC 4.3.2.7]

This pathway is Integrated stress response (ISR) signaling pathway - Laccaria bicolor.
KEGG pathway lbc04156
Class: Cellular Processes > Cell growth and death
